Regulon: LOC105162993 targets
Species: Sesamum indicum
Database: PlantRegMap
Product: squamosa promoter-binding-like protein 1
Method: promoter motif matches that lie in conserved elements or pass the FunTFBS conservation filter

Targets with a functional binding site (FunTFBS) (1):
petN

Targets with a motif in a conserved element (27):
LOC105155549, LOC105157732, LOC105158888, LOC105159504, LOC105159764, LOC105160836, LOC105161135, LOC105161638, LOC105161930, LOC105162763, LOC105164445, LOC105164772, LOC105165921, LOC105166041, LOC105166323, LOC105166993, LOC105168573, LOC105171482, LOC105173642, LOC105174286, LOC105174418, LOC105174550, LOC105176444, rps12, tRNA-Ile,
TRNAE-UUC, TRNAT-CGU
